Inositol phosphate metabolism in Streptococcus oralis subsp tigurinus 1366
Subsystem of AGORA2 Streptococcus oralis subsp tigurinus 1366, a genome-scale metabolic model of Streptococcus oralis subsp tigurinus 1366, version 2.01. It holds 3 reactions and 1 gene.

1. Myo-Inositol 1-Phosphatase, EC 3.1.3.25
   H2O + 1D-myo-inositol 1-phosphate(2-) => myo-inositol + phosphate  (cytosol)
   Genes: H353_RS10340

2. Myo-Inositol 3-Phosphatase, EC 3.1.3.25
   H2O + 1D-myo-inositol 3-phosphate(2-) => myo-inositol + phosphate  (cytosol)
   Genes: H353_RS10340

3. Myo-Inositol 4-Phosphatase, EC 3.1.3.25
   H2O + 1D-myo-inositol 4-phosphate(2-) => myo-inositol + phosphate  (cytosol)
   Genes: H353_RS10340